XMP biosynthesis via de novo pathway in Saccharopolyspora dendranthemae

Class: Purine metabolism. Proteins placed by automatic annotation (unreviewed entries).

Sub-pathway: XMP from IMP
Step 1 of 1: IMP dehydrogenase (EC 1.1.1.205). Genes: guaB (FHU35_16297, A0A561U102)
  IMP + NAD(+) + H2O = XMP + NADH + H(+) [RHEA:11708]
